AMP biosynthesis via de novo pathway in Hazenella coriacea

Class: Purine metabolism. Proteins placed by automatic annotation (unreviewed entries).

Sub-pathway: AMP from IMP
Step 1 of 2: adenylosuccinate synthase (EC 6.3.4.4). Genes: purA (EDD58_10281, A0A4R3L8L1)
  IMP + L-aspartate + GTP = N(6)-(1,2-dicarboxyethyl)-AMP + GDP + phosphate + 2 H(+) [RHEA:15753]
Step 2 of 2: adenylosuccinate lyase (EC 4.3.2.2). Genes: EDD58_1106 (A0A4V2UUS0)
  (2S)-2-[5-amino-1-(5-phospho-beta-D-ribosyl)imidazole-4-carboxamido]succinate = 5-amino-1-(5-phospho-beta-D-ribosyl)imidazole-4-carboxamide + fumarate [RHEA:23920]
  N(6)-(1,2-dicarboxyethyl)-AMP = fumarate + AMP [RHEA:16853]
